Citric Acid Cycle in Pediococcus argentinicus DSM 23026
Subsystem of EMBL GEMs Pediococcus argentinicus DSM 23026, a genome-scale metabolic model of Pediococcus argentinicus DSM 23026. It holds 3 reactions and 1 gene.
The model file names no subsystems; reactions are grouped by the subsystem or pathway that their identifiers have in BiGG, VMH, KEGG or MetaCyc, so a group may be only a fragment of its pathway.

reaction | equation | compartment | EC | gene rule | PMID
Fumarase | Fumarate + H2O <=> L-Malate | cytosol | 4.2.1.2 | - | -
Malate dehydrogenase | L-Malate + NAD+ <=> H+ + NADH + Oxaloacetate | cytosol | 1.1.1.37 | WP_057798744.1 | -
Succinyl-CoA synthetase (ADP-forming) | ATP + CoA + Succinate <=> ADP + Phosphate + Succinyl-CoA | cytosol | 6.2.1.5 | - | -